Path2Models BMID000000140221: Reactions with no subsystem (part 3 of 3)
Organism: Protochlamydia amoebophila (strain UWE25)
426 reactions and 214 genes.

293. MNXR24114_i, EC 2.7.7.63
   H(+) + an apo glycine-cleavage complex H protein + lipoate + ATP <=> diphosphate(3-) + AMP + a [glycine-cleavage complex H protein] N6-lipoyl-L-lysine  (intracellular)
   Genes: MetaCyc_GH0M_1879_MONOMER

294. MNXR62758_i, EC 2.7.7.63
   AMP + a [glycine-cleavage complex H protein] N6-lipoyl-L-lysine <=> an apo glycine-cleavage complex H protein + lipoyl-AMP(1-)  (intracellular)
   Genes: MetaCyc_GH0M_1879_MONOMER

295. MNXR63595_i, EC 2.7.7.63
   AMP + a [lipoyl-carrier protein] N6-lipoyl-L-lysine <=> lipoyl-AMP(1-) + lipoylprotein  (intracellular)
   Genes: MetaCyc_GH0M_1879_MONOMER

296. MNXR62751_i, EC 3.5.1.-
   H2O + a [lipoyl-carrier protein] N6-lipoyl-L-lysine <=> lipoate + lipoylprotein  (intracellular)

297. MNXR22786_i
   H(+) + ribose-1-arsenate + dihydrolipoate <=> lipoate + aldehydo-D-ribose + arsenite(1-)  (intracellular)
   Genes: MetaCyc_GH0M_1374_MONOMER

298. MNXR24255_i
   beta-D-ribose <=> aldehydo-D-ribose  (intracellular)

299. MNXR5507_i, EC 3.2.2.-
   H2O + cytidine <=> aldehydo-D-ribose + cytosine  (intracellular)

300. MNXR6175_i, EC 3.2.2.3
   H2O + uridine <=> uracil + aldehydo-D-ribose  (intracellular)

301. MNXR24137_i, EC 3.2.2.27
   uracil + an AP(apurinic or apyrimidinic) site created by glycosylic bond cleavage <=> a DNA with uracil  (intracellular)
   Genes: MetaCyc_GH0M_2056_MONOMER

302. MNXR24028_i, EC 1.20.4.1
   H2O + arsenite(1-) + an oxidized glutaredoxin <=> a reduced glutaredoxin + arsenate(2-)  (intracellular)
   Genes: MetaCyc_GH0M_1374_MONOMER

303. MNXR62752_i, EC 2.3.1.200
   a [lipoyl-carrier protein] N6-lipoyl-L-lysine + glycine cleavage system lipoyl carrier <=> a [glycine-cleavage complex H protein] N6-lipoyl-L-lysine + lipoylprotein  (intracellular)

304. MNXR20176_i, EC 6.3.4.15
   a biotinylated [BCCP monomer] + diphosphate(3-) + AMP <=> a [biotin-carboxyl-carrier protein monomer] + ATP + biotin  (intracellular)

305. MNXR52112_i, EC 1.3.5.4
   succinate(2-) + a menaquinone <=> a menaquinol + fumarate(2-)  (intracellular)
   Genes: MetaCyc_GH0M_1883_MONOMER

306. MNXR63934_i, EC 1.3.5.3
   protoporphyrinogen(2-) + 3 a menaquinone <=> 3 a menaquinol + Protoporphyrin  (intracellular)

307. MNXR22215_i
   2 Fe(2+) + 2 dioxygen <=> 2 Fe(3+) + 2 superoxide  (intracellular)

308. MNXR62621_i
   H(+) + Fe(2+) + hydrogen peroxide <=> Fe(3+) + H2O + hydroxyl  (intracellular)

309. MNXR62371_i
   H(+) + 8-oxo-GTP <=> GTP + hydroxyl  (intracellular)

310. MNXR62372_i
   H(+) + 8-oxo-dGTP <=> dGTP(3-) + hydroxyl  (intracellular)

311. superoxide:superoxide oxidoreductase (MNXR4893_i), EC 1.15.1.1
   2 H(+) + 2 superoxide <=> hydrogen peroxide + dioxygen  (intracellular)
   Genes: MetaCyc_GH0M_274_MONOMER or MetaCyc_GH0M_1795_MONOMER

312. MNXR22261_i, EC 1.4.3.19
   H(+) + 2-iminoacetate + hydrogen peroxide <=> glycine + dioxygen  (intracellular)

313. MNXR61914_i, EC 1.9.3.1
   2 H2O + 4 ferricytochrome c <=> 4 a reduced c-type cytochrome + dioxygen  (intracellular)
   Genes: MetaCyc_GH0M_2020_MONOMER or MetaCyc_GH0M_2021_MONOMER

314. MNXR5040_i, EC 1.11.1.16
   thioredoxin + hydrogen peroxide <=> thioredoxin disulfide + 2 H2O  (intracellular)
   Genes: MetaCyc_GH0M_1364_MONOMER

315. MNXR63596_i, EC 1.8.4.11
   thioredoxin + a protein-L-methionine-(S)-S-oxide <=> thioredoxin disulfide + H2O + L-methionine zwitterion  (intracellular)
   Genes: MetaCyc_GH0M_988_MONOMER

316. MNXR61744_i, EC 3.4.11.18
   H2O + a protein with N-terminal methionine <=> L-methionine zwitterion + a peptide  (intracellular)
   Genes: MetaCyc_GH0M_559_MONOMER or MetaCyc_GH0M_800_MONOMER

317. MNXR61741_i, EC 3.4.11.-, 3.4.11.13, 3.4.11.22, 3.4.11.23
   H2O + protein polypeptide chain <=> an L-amino acid + a peptide  (intracellular)
   Genes: MetaCyc_GH0M_1522_MONOMER

318. MNXR36926_i, EC 3.4.13.9
   L-proline + an L-amino acid <=> a dipeptide with proline at carboxy terminal + H2O  (intracellular)
   Genes: MetaCyc_GH0M_1923_MONOMER

319. MNXR61739_i, EC 3.4.11.1, 3.4.11.14, 3.4.11.16, 3.4.11.9, 3.4.16.5, 3.4.17.1, 3.4.17.18, 3.4.17.19
   H2O + a peptide <=> an L-amino acid + a peptide  (intracellular)
   Genes: MetaCyc_GH0M_1522_MONOMER or MetaCyc_GH0M_1131_MONOMER

320. MNXR61742_i, EC 3.4.11.15, 3.4.11.20, 3.4.11.21, 3.4.11.3, 3.4.11.6, 3.4.18.1, 3.4.21.-, 3.4.21.1, 3.4.21.10, 3.4.21.100, 3.4.21.102, 3.4.21.103, 3.4.21.106, 3.4.21.107, 3.4.21.108, 3.4.21.109, 3.4.21.112, 3.4.21.117, 3.4.21.118, 3.4.21.12, 3.4.21.19, 3.4.21.2, 3.4.21.20, 3.4.21.25, 3.4.21.26, 3.4.21.3, 3.4.21.34, 3.4.21.35, 3.4.21.36, 3.4.21.37, 3.4.21.39, 3.4.21.4, 3.4.21.48, 3.4.21.49, 3.4.21.50, 3.4.21.53, 3.4.21.57, 3.4.21.59, 3.4.21.61, 3.4.21.62, 3.4.21.63, 3.4.21.64, 3.4.21.65, 3.4.21.66, 3.4.21.67, 3.4.21.70, 3.4.21.71, 3.4.21.76, 3.4.21.78, 3.4.21.79, 3.4.21.80, 3.4.21.81, 3.4.21.82, 3.4.21.90, 3.4.21.91, 3.4.21.92, 3.4.21.93, 3.4.21.94, 3.4.21.96, 3.4.21.97, 3.4.21.99, 3.4.22.1, 3.4.22.10, 3.4.22.15, 3.4.22.16, 3.4.22.2, 3.4.22.25, 3.4.22.27, 3.4.22.3, 3.4.22.30, 3.4.22.31, 3.4.22.32, 3.4.22.33, 3.4.22.34, 3.4.22.35, 3.4.22.37, 3.4.22.38, 3.4.22.39, 3.4.22.41, 3.4.22.42, 3.4.22.43, 3.4.22.44, 3.4.22.46, 3.4.22.47, 3.4.22.48, 3.4.22.50, 3.4.22.51, 3.4.22.52, 3.4.22.6, 3.4.22.67, 3.4.22.7, 3.4.22.8, 3.4.23.1, 3.4.23.12, 3.4.23.16, 3.4.23.18, 3.4.23.19, 3.4.23.2, 3.4.23.20, 3.4.23.21, 3.4.23.22, 3.4.23.23, 3.4.23.24, 3.4.23.25, 3.4.23.26, 3.4.23.28, 3.4.23.29, 3.4.23.3, 3.4.23.30, 3.4.23.31, 3.4.23.32, 3.4.23.34, 3.4.23.40, 3.4.23.41, 3.4.23.42, 3.4.23.44, 3.4.23.47, 3.4.23.49, 3.4.23.5, 3.4.24.1, 3.4.24.11, 3.4.24.12, 3.4.24.15, 3.4.24.17, 3.4.24.18, 3.4.24.20, 3.4.24.21, 3.4.24.22, 3.4.24.23, 3.4.24.24, 3.4.24.25, 3.4.24.26, 3.4.24.27, 3.4.24.28, 3.4.24.29, 3.4.24.30, 3.4.24.31, 3.4.24.33, 3.4.24.34, 3.4.24.35, 3.4.24.36, 3.4.24.37, 3.4.24.38, 3.4.24.39, 3.4.24.40, 3.4.24.41, 3.4.24.42, 3.4.24.43, 3.4.24.44, 3.4.24.45, 3.4.24.46, 3.4.24.47, 3.4.24.48, 3.4.24.49, 3.4.24.50, 3.4.24.51, 3.4.24.52, 3.4.24.53, 3.4.24.54, 3.4.24.6, 3.4.24.60, 3.4.24.61, 3.4.24.62, 3.4.24.63, 3.4.24.65, 3.4.24.66, 3.4.24.67, 3.4.24.69, 3.4.24.72, 3.4.24.73, 3.4.24.74, 3.4.24.78, 3.4.24.81, 3.4.24.83, 3.4.24.85, 3.4.25.1, 5.3.4.1
   protein polypeptide chain <=> a peptide  (intracellular)
   Genes: MetaCyc_GH0M_736_MONOMER or MetaCyc_GH0M_1408_MONOMER or MetaCyc_GH0M_473_MONOMER

321. MNXR61786_i, EC 3.4.21.89
   H2O + a peptide with a leader sequence <=> a leader sequence + a peptide  (intracellular)
   Genes: MetaCyc_GH0M_508_MONOMER

322. MNXR61806_i, EC 3.4.24.32, 3.5.1.28
   H2O + peptidoglycan <=> N-acetylmuramate + a peptide  (intracellular)
   Genes: MetaCyc_GH0M_319_MONOMER

323. MNXR64198_i
   thioredoxin <=> thioredoxin disulfide + 2 e(-)  (intracellular)

324. MNXR64187_i, EC 6.2.1.5
   ADP + phosphate + succinyl-CoA <=> CoA + succinate(2-) + ATP  (intracellular)
   Genes: MetaCyc_GH0M_1327_MONOMER or MetaCyc_GH0M_1328_MONOMER

325. R09093 (MNXR18591_i)
   (6R)-5,10-methylenetetrahydrofolate + H2O <=> formaldehyde + (6S)-5,6,7,8-tetrahydrofolate  (intracellular)

326. MNXR62026_i, EC 2.1.2.9
   (6S)-5,6,7,8-tetrahydrofolate + N-formylmethionyl-tRNA(fMet) <=> 10-formyltetrahydrofolate(2-) + L-methionyl-tRNA(fMet)  (intracellular)
   Genes: MetaCyc_GH0M_414_MONOMER

327. MNXR61613_i, EC 2.7.3.9
   pyruvate + 3'-phospho-L-histidine <=> a [protein]-L-histidine + phosphoenolpyruvate  (intracellular)
   Genes: MetaCyc_GH0M_488_MONOMER

328. MNXR37313_i
   beta-D-glucose 1-phosphate(2-) <=> alpha-D-glucose 1-phosphate(2-)  (intracellular)

329. D-Glucose-1-phosphate phosphohydrolase (MNXR33042_i), EC 3.1.3.10
   H2O + alpha-D-glucose 1-phosphate(2-) <=> D-glucopyranose + phosphate  (intracellular)

330. MNXR62592_i, EC 2.4.1.25
   alpha-maltotriose + glucan <=> D-glucopyranose + glucan  (intracellular)
   Genes: MetaCyc_GH0M_763_MONOMER

331. MNXR63885_i, EC 2.4.1.1
   phosphate + alpha-D-glucose <=> alpha-D-glucose 1-phosphate(2-) + alpha-D-glucose  (intracellular)
   Genes: MetaCyc_GH0M_108_MONOMER or MetaCyc_GH0M_486_MONOMER

332. MNXR39720_i, EC 3.2.1.20
   H2O + alpha-maltotriose <=> beta-maltose + alpha-D-glucose  (intracellular)

333. MNXR36903_i, EC 3.2.1.68
   H2O + a 1-6-α-D-glucan <=> a 1-6-α-D-glucan + beta-maltose  (intracellular)
   Genes: MetaCyc_GH0M_1134_MONOMER

334. MNXR62566_i, EC 2.4.1.25
   linear maltodextrin + alpha-D-glucose <=> linear maltodextrin + beta-maltose  (intracellular)
   Genes: MetaCyc_GH0M_763_MONOMER

335. MNXR61989_i
   linear maltodextrin <=> alpha-maltotetraose  (intracellular)
   Genes: MetaCyc_GH0M_1134_MONOMER

336. MNXR63884_i, EC 3.2.1.33
   H2O + limit dextrin <=> alpha-maltotetraose + a debranched limit dextrin  (intracellular)
   Genes: MetaCyc_GH0M_1134_MONOMER

337. MNXR19762_i, EC 3.2.1.33
   beta-D-glucose + a debranched limit dextrin <=> a limit dextrin with short branches + H2O  (intracellular)

338. MNXR63669_i, EC 2.4.1.25
   limit dextrin <=> a limit dextrin with short branches  (intracellular)
   Genes: MetaCyc_GH0M_763_MONOMER

339. MNXR37839_i, EC 2.4.1.1
   alpha-D-glucose 1-phosphate(2-) <=> a debranched limit dextrin + phosphate  (intracellular)
   Genes: MetaCyc_GH0M_108_MONOMER or MetaCyc_GH0M_486_MONOMER

340. MNXR39730_i, EC 2.4.1.25
   beta-D-glucose + alpha-maltotetraose <=> alpha-maltotriose + beta-maltose  (intracellular)
   Genes: MetaCyc_GH0M_763_MONOMER

341. MNXR39733_i
   beta-D-glucose + alpha-maltoheptaose <=> alpha-maltohexaose + beta-maltose  (intracellular)
   Genes: MetaCyc_GH0M_763_MONOMER

342. MNXR39737_i, EC 2.4.1.1
   alpha-maltotriose + alpha-D-glucose 1-phosphate(2-) <=> alpha-maltotetraose + phosphate  (intracellular)
   Genes: MetaCyc_GH0M_108_MONOMER or MetaCyc_GH0M_486_MONOMER

343. MNXR37145_i, EC 2.4.1.1
   alpha-maltotetraose + alpha-D-glucose 1-phosphate(2-) <=> glycogen + phosphate  (intracellular)
   Genes: MetaCyc_GH0M_108_MONOMER or MetaCyc_GH0M_486_MONOMER

344. MNXR63227_i, EC 3.2.1.68
   H2O + glycogen <=> linear maltodextrin  (intracellular)
   Genes: MetaCyc_GH0M_1134_MONOMER

345. 1,4-alpha-D-Glucan:orthophosphate alpha-D-glucosyltransferase (MNXR59286_i), EC 2.4.1.1
   linear maltodextrin + phosphate <=> linear maltodextrin + alpha-D-glucose 1-phosphate(2-)  (intracellular)
   Genes: MetaCyc_GH0M_108_MONOMER or MetaCyc_GH0M_486_MONOMER

346. MNXR61973_i, EC 2.4.1.1
   limit dextrin + alpha-D-glucose 1-phosphate(2-) <=> glycogen + phosphate  (intracellular)
   Genes: MetaCyc_GH0M_108_MONOMER or MetaCyc_GH0M_486_MONOMER

347. MNXR22897_i, EC 2.4.1.18
   glycogen <=> a glucosylated glycogenin  (intracellular)
   Genes: MetaCyc_GH0M_1797_MONOMER

348. MNXR61970_i, EC 2.4.1.18
   alpha-D-glucose <=> glycogen  (intracellular)
   Genes: MetaCyc_GH0M_1797_MONOMER

349. MNXR37560_i, EC 2.4.1.1
   a linear malto-oligosaccharide + phosphate <=> a linear malto-oligosaccharide + alpha-D-glucose 1-phosphate(2-)  (intracellular)
   Genes: MetaCyc_GH0M_108_MONOMER or MetaCyc_GH0M_486_MONOMER

350. MNXR37545_i, EC 3.2.1.68
   an exposed unphosphorylated, (α-1,6)-branched malto-oligosaccharide tail on amylopectin + H2O <=> a linear malto-oligosaccharide + amylopectin  (intracellular)
   Genes: MetaCyc_GH0M_1134_MONOMER

351. MNXR37629_i, EC 2.4.1.1
   a long-linear glucan + phosphate <=> a long-linear glucan + alpha-D-glucose 1-phosphate(2-)  (intracellular)
   Genes: MetaCyc_GH0M_108_MONOMER or MetaCyc_GH0M_486_MONOMER

352. MNXR22483_i, EC 2.4.1.25
   a long-linear glucan + alpha-D-glucose <=> a short glucan  (intracellular)
   Genes: MetaCyc_GH0M_763_MONOMER

353. MNXR63373_i, EC 2.4.1.18
   alpha-D-glucose <=> starch  (intracellular)
   Genes: MetaCyc_GH0M_1797_MONOMER

354. MNXR61972_i, EC 2.4.1.21
   ADP + alpha-D-glucose <=> ADP-D-glucose + alpha-D-glucose  (intracellular)
   Genes: MetaCyc_GH0M_1632_MONOMER

355. MNXR24194_i, EC 5.99.1.-
   a DNA segment <=> a DNA segment in reverse orientation  (intracellular)
   Genes: MetaCyc_GH0M_2038_MONOMER

356. MNXR62415_i, EC 3.2.1.52
   H2O + an N-acetyl-D-galactosalaminyl-[glycoprotein] <=> Polysaccharide + N-acetyl-beta-D-galactosamine  (intracellular)
   Genes: MetaCyc_GH0M_1866_MONOMER

357. MNXR61712_i, EC 3.2.1.52
   an N-acetyl-β-D-hexosaminide + H2O <=> an N-acetyl-β-D-hexosamine + A  (intracellular)
   Genes: MetaCyc_GH0M_1866_MONOMER

358. MNXR62645_i, EC 3.2.1.52
   H2O + beta-D-GlcpNAc-(1->4)-beta-D-GlcpNAc-(1->4)-beta-D-GlcpNAc <=> N-acetyl-D-glucosamine + N,N'-diacetylchitobiose  (intracellular)
   Genes: MetaCyc_GH0M_1866_MONOMER

359. MNXR63871_i
   ADP + single-stranded DNA + phosphate <=> a supercoiled duplex DNA + ATP  (intracellular)
   Genes: MetaCyc_GH0M_35_MONOMER or MetaCyc_GH0M_179_MONOMER or MetaCyc_GH0M_1637_MONOMER or MetaCyc_GH0M_1850_MONOMER

360. MNXR61799_i, EC 3.4.23.36
   a prolipoprotein + H2O <=> a cleaved lipoprotein signal peptide + lipoprotein  (intracellular)
   Genes: MetaCyc_GH0M_1836_MONOMER

361. MNXR9194_i, EC 5.4.99.29
   a 23S rRNA pseudouridine746 <=> a 23S rRNA uridine746  (intracellular)
   Genes: MetaCyc_GH0M_1830_MONOMER

362. MNXR21744_i, EC 5.4.99.23
   a 23S rRNA pseudouridine1911/1915/1917 <=> a 23S rRNA uridine1911/1915/1917  (intracellular)
   Genes: MetaCyc_GH0M_1830_MONOMER

363. MNXR9197_i, EC 5.4.99.20
   a 23S rRNA pseudouridine2457 <=> a 23S rRNA uridine2457  (intracellular)
   Genes: MetaCyc_GH0M_1830_MONOMER

364. MNXR21745_i, EC 5.4.99.24
   a 23S rRNA pseudouridine955/2504/2580 <=> a 23S rRNA uridine955/2504/2580  (intracellular)
   Genes: MetaCyc_GH0M_1830_MONOMER

365. MNXR9198_i, EC 5.4.99.21
   a 23S rRNA pseudouridine2604 <=> a uridine2604 in 23S rRNA  (intracellular)
   Genes: MetaCyc_GH0M_1830_MONOMER

366. MNXR9199_i, EC 5.4.99.22
   a pseudouridine2605 in 23S rRNA <=> a 23S rRNA uridine2605  (intracellular)
   Genes: MetaCyc_GH0M_1830_MONOMER

367. D-glycero-beta-D-manno-heptose-7-phosphate aldose-ketose-isomerase (MNXR19002_i), EC 5.3.1.28
   sedoheptulose 7-phosphate(2-) <=> D-glycero-D-manno-heptose 7-phosphate  (intracellular)
   Genes: MetaCyc_GH0M_1826_MONOMER

368. MNXR58022_i, EC 3.1.3.25
   H2O + 1D-myo-inositol 6-phosphate(2-) <=> myo-inositol + phosphate  (intracellular)
   Genes: MetaCyc_GH0M_1611_MONOMER

369. MNXR62244_i, EC 3.1.3.25
   myo-inositol + phosphate <=> 1D-myo-inositol (5)-monophosphate + H2O  (intracellular)
   Genes: MetaCyc_GH0M_1611_MONOMER

370. MNXR37344_i, EC 3.1.3.25
   H2O + myo-inositol monophosphate <=> myo-inositol + phosphate  (intracellular)
   Genes: MetaCyc_GH0M_1611_MONOMER

371. MNXR63326_i
   H2O + 1D-myo-inositol (2) monophosphate <=> myo-inositol + phosphate  (intracellular)

372. MNXR62004_i, EC 2.4.1.22
   H(+) + UDP + alpha-lactose <=> beta-D-glucose + UDP-alpha-D-galactose  (intracellular)
   Genes: MetaCyc_GH0M_1426_MONOMER

373. MNXR62042_i, EC 2.4.1.90
   H(+) + N-acetyllactosamine + UDP <=> N-acetyl-beta-D-glucosamine + UDP-alpha-D-galactose  (intracellular)
   Genes: MetaCyc_GH0M_658_MONOMER

374. MNXR63890_i, EC 3.2.1.52
   N-acetyl-beta-D-glucosamine + 1,6-anhydro-N-acetyl-beta-muramate <=> N-acetyl-β-D-glucosamine(anhydrous)-N-acetylmuramate + H2O  (intracellular)
   Genes: MetaCyc_GH0M_1866_MONOMER

375. MNXR24228_i, EC 3.5.1.28
   GlcNAc-1,6-anhMurNAc-L-Ala-γ-D-Glu-DAP-D-Ala + H2O <=> N-acetyl-β-D-glucosamine(anhydrous)-N-acetylmuramate + L-alanyl-gamma-D-glutamyl-meso-diaminopimelate-D-alanine  (intracellular)
   Genes: MetaCyc_GH0M_319_MONOMER

376. MNXR20621_i, EC 1.11.1.7
   2 H2O + 2 a phenoxyl radical of a phenolic donor <=> a phenolic donor + hydrogen peroxide  (intracellular)
   Genes: MetaCyc_GH0M_1364_MONOMER

377. MNXR24324_i, EC 3.1.13.1
   AMP + RNase II substrate with no poly-A tail <=> RNase II poly-A substrate mRNA  (intracellular)
   Genes: MetaCyc_GH0M_1347_MONOMER

378. MNXR37391_i, EC 2.7.8.13
   ditrans,octacis-undecaprenyl phosphate + UDP-N-acetylmuramoyl-L-alanyl-γ-D-glutamyl-L-lysyl-D-alanine <=> N-acetylmuramoyl-L-alanyl-γ-D-glutamyl-L-lysyl- D-alanyl-diphosphoundecaprenol + UMP(2-)  (intracellular)
   Genes: MetaCyc_GH0M_1281_MONOMER

379. MNXR36198_i, EC 2.7.8.13
   UDP-N-acetylmuramoyl-L-alanyl-gamma-D-glutamyl-L-lysyl-D-alanyl-D-alanine(3-) + ditrans,octacis-undecaprenyl phosphate <=> undecaprenyldiphosphonato-N-acetylmuramoyl-L-alanyl-D-gamma-glutamyl-L-lysyl-D-alanyl-D-alanine + UMP(2-)  (intracellular)
   Genes: MetaCyc_GH0M_1281_MONOMER

380. MNXR62269_i, EC 2.7.8.-
   UDP-N-acetylmuramoyl-L-alanyl-D-glutamyl-6-carboxy-L-lysyl-D-alanyl-D-alanine + trans,octacis-decaprenyl phosphate <=> N-acetylmuramoyl-pentapeptide-diphospho-decaprenol + UMP(2-)  (intracellular)
   Genes: MetaCyc_GH0M_1281_MONOMER

381. MNXR62270_i, EC 2.4.1.227
   H(+) + N-acetylglucosamine--N-acetylmuramyl-(pentapeptide) pyrophosphoryl-decaprenol + UDP <=> N-acetylmuramoyl-pentapeptide-diphospho-decaprenol + UDP-N-acetyl-alpha-D-glucosamine(2-)  (intracellular)
   Genes: MetaCyc_GH0M_1277_MONOMER

382. MNXR62226_i, EC 4.1.2.25
   glycolaldehyde + 2-amino-6-(hydroxymethyl)-7,8-dihydropteridin-4-ol <=> 7,8-dihydromonapterin  (intracellular)
   Genes: MetaCyc_GH0M_1185_MONOMER

383. MNXR49336_i, EC 5.2.1.8
   peptidylproline (ω = 180) <=> peptidylproline (ω = 0)  (intracellular)
   Genes: MetaCyc_GH0M_1161_MONOMER

384. MNXR21182_i
   4 H2O + 2 a peptidoglycan dimer (mycobacteria) <=> H(+) + a peptidoglycan with D,D cross-links (mycobacteria) + 4 D-alanine zwitterion + ω, mono-trans,octa-cis-decaprenyl diphosphate  (intracellular)

385. MNXR21372_i, EC 2.4.1.-
   H(+) + ω, mono-trans,octa-cis-decaprenyl diphosphate + a peptidoglycan dimer (mycobacteria) <=> 2 N-acetylglucosamine--N-acetylmuramyl-(pentapeptide) pyrophosphoryl-decaprenol  (intracellular)

386. MNXR21181_i
   4 H2O + 2 a peptidoglycan dimer (mycobacteria) <=> H(+) + a peptidoglycan with L,D cross-links (mycobacteria) + 4 D-alanine zwitterion + ω, mono-trans,octa-cis-decaprenyl diphosphate  (intracellular)

387. MNXR19851_i, EC 3.4.16.4
   D-alanine zwitterion + a N-acetylglucosamine--N-acetylmuramyl-(tetrapeptide) pyrophosphoryl-undecaprenol <=> a lipid II + H2O  (intracellular)
   Genes: MetaCyc_GH0M_404_MONOMER

388. MNXR62278_i, EC 3.4.16.4
   H(+) + a peptidoglycan with D,D cross-link (S. aureus) + 4 D-alanine zwitterion + Undecaprenyl diphosphate <=> 2 a peptidoglycan dimer (S. aureus) + 3 H2O  (intracellular)
   Genes: MetaCyc_GH0M_404_MONOMER

389. MNXR62348_i, EC 3.4.16.4
   a peptidoglycan dimer (meso-diaminopimelate containing) + 2 H2O <=> a peptidoglycan with D,D cross-links (meso-diaminopimelate containing) + 2 D-alanine zwitterion + Undecaprenyl diphosphate  (intracellular)
   Genes: MetaCyc_GH0M_404_MONOMER

390. MNXR62358_i, EC 3.4.16.4
   H(+) + a peptidoglycan with D,D cross-link (E. faecium) + 4 D-alanine zwitterion + Undecaprenyl diphosphate <=> 2 a peptidoglycan dimer (E. faeciums) + 3 H2O  (intracellular)
   Genes: MetaCyc_GH0M_404_MONOMER

391. MNXR61525_i, EC 2.4.1.129
   undecaprenyldiphosphonato-N-acetyl-(N-acetylglucosaminyl)muramoyl-L-alanyl-gamma-D-glutamyl-L-lysyl-D-alanyl-D-alanine + peptidoglycan <=> peptidoglycan + Undecaprenyl diphosphate  (intracellular)

392. MNXR63920_i, EC 2.4.1.129
   H(+) + a peptidoglycan dimer (meso-diaminopimelate containing) + Undecaprenyl diphosphate <=> 2 N-acetylmuramoyl-L-alanyl-D-glutamyl-meso-2,6-diaminopimelyl-D-alanyl-D-alanine-diphosphoundecaprenyl-N-acetylglucosamine  (intracellular)
   Genes: MetaCyc_GH0M_317_MONOMER

393. MNXR61838_i, EC 5.99.1.3
   ATP + double-stranded DNA <=> a negatively supercoiled DNA + ADP + phosphate  (intracellular)
   Genes: MetaCyc_GH0M_1101_MONOMER or MetaCyc_GH0M_1102_MONOMER

394. MNXR20040_i, EC 5.99.1.2
   a negatively supercoiled DNA <=> a relaxed DNA  (intracellular)
   Genes: MetaCyc_GH0M_359_MONOMER or MetaCyc_GH0M_360_MONOMER or MetaCyc_GH0M_1211_MONOMER or MetaCyc_GH0M_73_MONOMER

395. MNXR37688_i, EC 6.2.1.26
   ADP + phosphate + 4-(2'-carboxyphenyl)-4-oxobutyryl-CoA <=> CoA + 2-succinatobenzoate + ATP  (intracellular)
   Genes: MetaCyc_GH0M_1089_MONOMER

396. ATP:D-hexose 6-phosphotransferase (MNXR11794_i), EC 2.7.1.1
   H(+) + D-hexose 6-phosphate + ADP <=> D-hexose + ATP  (intracellular)
   Genes: MetaCyc_GH0M_959_MONOMER

397. MNXR5047_i, EC 3.1.3.2
   H2O + thiamine(1+) monophosphate(2-) <=> thiamine(1+) + phosphate  (intracellular)
   Genes: MetaCyc_GH0M_888_MONOMER

398. MNXR48354_i, EC 5.4.99.12
   a tRNA pseudouridine38-40 <=> a tRNA uridine38-40  (intracellular)
   Genes: MetaCyc_GH0M_698_MONOMER or MetaCyc_GH0M_777_MONOMER

399. MNXR24189_i
   H(+) + heptosyl-Kdo2-lipid IVA + ADP <=> (KDO)2-lipid IVA + ADP-L-glycero-beta-D-manno-heptose  (intracellular)
   Genes: MetaCyc_GH0M_724_MONOMER

400. MNXR37953_i, EC 2.4.-.-
   2 H(+) + ADP-L-glycero-beta-D-manno-heptose + Kdo2-lipid A(6-) <=> ADP + heptosyl-Kdo2-lipid A  (intracellular)
   Genes: MetaCyc_GH0M_724_MONOMER

401. MNXR63873_i, EC 2.7.7.-
   single-stranded DNA <=> a short RNA Segment  (intracellular)
   Genes: MetaCyc_GH0M_706_MONOMER

402. MNXR63859_i, EC 3.1.11.5
   double-stranded DNA <=> a 5'-phosphooligonucleotide  (intracellular)
   Genes: MetaCyc_GH0M_8_MONOMER or MetaCyc_GH0M_9_MONOMER or MetaCyc_GH0M_10_MONOMER or MetaCyc_GH0M_705_MONOMER

403. MNXR61873_i, EC 3.1.1.29
   H2O + N-substituted aminoacyl-tRNA <=> an N-substituted amino acid + polynucleotide  (intracellular)
   Genes: MetaCyc_GH0M_1628_MONOMER

404. MNXR62606_i, EC 3.1.1.29
   H2O + Asn-tRNA(Asn) <=> 2 H(+) + L-asparagine zwitterion + tRNA(Asn)  (intracellular)
   Genes: MetaCyc_GH0M_1628_MONOMER

405. MNXR61929_i, EC 4.1.99.3
   cyclobutadipyrimidine <=> DNA-Adjacent-Pyrimidines  (intracellular)
   Genes: MetaCyc_GH0M_688_MONOMER

406. MNXR26369_i, EC 6.3.2.10
   H(+) + UDP-N-acetylmuramoyl-L-alanyl-gamma-D-glutamyl-L-lysyl-D-alanyl-D-alanine(3-) + ADP + phosphate <=> ATP + D-alanyl-D-alanine + UDP-N-acetylmuramoyl-L-alanyl-D-gamma-glutamyl-L-lysine(3-)  (intracellular)
   Genes: MetaCyc_GH0M_647_MONOMER

407. MNXR61737_i, EC 3.2.2.17
   a DNA containing pyrimidine dimer + H2O <=> a DNA containing abasic site  (intracellular)
   Genes: MetaCyc_GH0M_638_MONOMER

408. MNXR20028_i, EC 4.2.99.18
   a 3'-terminal unsaturated sugar + a 5'-phosphopolynucleotide <=> a DNA containing abasic site  (intracellular)
   Genes: MetaCyc_GH0M_21_MONOMER

409. MNXR19655_i, EC 3.1.22.4
   DNA combined with exogenous DNA to form a recombinational junction <=> resolution of recombinational junction formation of two intact strands  (intracellular)
   Genes: MetaCyc_GH0M_19_MONOMER or MetaCyc_GH0M_1136_MONOMER

410. MNXR61653_i, EC 3.1.26.11
   H2O + a tRNA precursor <=> mature tRNA + a single-stranded oligoribonucleotide  (intracellular)
   Genes: MetaCyc_GH0M_470_MONOMER

411. MNXR19648_i, EC 3.1.21.2
   an AP(apurinic or apyrimidinic) site created by glycosylic bond cleavage <=> AP site removed from DNA  (intracellular)
   Genes: MetaCyc_GH0M_354_MONOMER

412. MNXR2316_i, EC 6.3.3.2
   (6R)-5,10-methenyltetrahydrofolate + ADP + phosphate <=> (6S)-5-formyltetrahydrofolate(2-) + ATP  (intracellular)

413. MNXR19561_i, EC 2.7.10.1, 2.7.10.2
   H(+) + ADP + a protein-L-tyrosine phosphate <=> ATP + a [protein]-L-tyrosine  (intracellular)
   Genes: MetaCyc_GH0M_190_MONOMER

414. MNXR24145_i
   a mismatched DNA base pair <=> a properly matched DNA base pair  (intracellular)
   Genes: MetaCyc_GH0M_142_MONOMER

415. MNXR20037_i, EC 5.3.3.14
   a cis-Δ3-decenoyl-[acp] <=> a trans-Δ2-decenoyl-[acp]  (intracellular)

416. MNXR20180_i, EC 1.3.8.1
   crotonoyl-CoA(4-) + a reduced electron-transfer flavoprotein <=> an oxidized electron-transfer flavoprotein + butanoyl-CoA  (intracellular)

417. MNXR61623_i, EC 2.8.3.9
   acetoacetate + butanoyl-CoA <=> butyrate + acetoacetyl-CoA  (intracellular)

418. MNXR63988_i, EC 1.17.4.-
   H2O + dGDP + an oxidized NrdH glutaredoxin-like protein <=> GDP(2-) + a reduced NrdH glutaredoxin-like protein  (intracellular)

419. MNXR63987_i, EC 1.17.4.-
   H2O + dADP + an oxidized NrdH glutaredoxin-like protein <=> ADP + a reduced NrdH glutaredoxin-like protein  (intracellular)

420. BIOMASS_REACTION
   glycine + L-tyrosine zwitterion + L-aspartate(1-) + L-lysinium(1+) + L-threonine zwitterion + L-isoleucine zwitterion + L-leucine zwitterion + L-valine zwitterion + L-argininium(1+) + L-asparagine zwitterion + glutamate(1-) + L-glutamine zwitterion + L-proline + L-histidine zwitterion + L-alanine zwitterion + L-serine + L-cysteine zwitterion + L-methionine zwitterion + L-phenylalanine + L-tryptophan zwitterion + AMP + GMP(3-) + CMP + UMP(2-) + dAMP + dGMP(2-) + dCMP(2-) + dTMP + glycogen + ATP => ADP + phosphate + biomass  (biomass)

421. MNXR22349_i
   NADH(2-) + H2O <=> (6R)-6beta-hydroxy-1,4,5,6-tetrahydronicotinamide adenine dinucleotide  (intracellular)

422. MNXR22348_i
   NADH(2-) + H2O <=> (6S)-6beta-hydroxy-1,4,5,6-tetrahydronicotinamide adenine dinucleotide  (intracellular)

423. MNXR20341_i, EC 3.6.1.11
   H2O + long chain polyphosphate <=> long chain polyphosphate + phosphate  (intracellular)
   Genes: MetaCyc_GH0M_1833_MONOMER

424. MNXR19827_i, EC 3.4.11.-, 3.4.11.2, 3.4.21.-
   polypeptide <=> 2 polypeptide  (intracellular)
   Genes: MetaCyc_GH0M_736_MONOMER

425. Phosphoprotein phosphohydrolase (MNXR59120_i), EC 3.1.3.16
   H2O + a phosphoprotein <=> protein polypeptide chain + phosphate  (intracellular)
   Genes: MetaCyc_GH0M_1765_MONOMER

426. ATP:protein phosphotransferase (MNXR59119_i), EC 2.7.1.13, 2.7.11.1, 2.7.11.10, 2.7.11.11, 2.7.11.12, 2.7.11.13, 2.7.11.17, 2.7.11.21, 2.7.11.22, 2.7.11.24, 2.7.11.25, 2.7.11.30, 2.7.11.8, 2.7.11.9, 2.7.12.1, 2.7.12.2
   ATP + protein polypeptide chain <=> a phosphoprotein + ADP  (intracellular)
   Genes: MetaCyc_GH0M_402_MONOMER or MetaCyc_GH0M_486_MONOMER or MetaCyc_GH0M_1433_MONOMER